One subsystem of AGORA2 Corynebacterium efficiens YS 314, a genome-scale metabolic model of Corynebacterium efficiens YS 314, version 2.01: 118 reactions and 14 genes.

- 1-tetradecanoyl-sn-glycerol 3-phosphate + Tetradecanoyl-CoA (n-C14:0CoA) → CoA + 1,2-ditetradecanoyl-sn-glycerol 3-phosphate in the cytosol. myristoyl-1-acylglycerol-3-phosphate O-acyltransferase (EC 2.3.1.51), encoded by CE_RS10310 or CE_RS13475.
- CTP + H+ + 1,2-ditetradecanoyl-sn-glycerol 3-phosphate → CDP-1,2-ditetradecanoylglycerol + Diphosphate in the cytosol. CDP-diacylglycerol synthetase (n-C14:0) (EC 2.7.7.41), encoded by CE_RS09525.
- CDP-1,2-ditetradecanoylglycerol + Glycerol 3-phosphate → CMP + H+ + Phosphatidylglycerophosphate (ditetradecanoyl, n-C14:0) in the cytosol. Phosphatidylglycerol synthase (n-C14:0) (EC 2.7.8.5), encoded by CE_RS08875 or CE_RS09275.
- 1-hexadecanoyl-sn-glycerol 3-phosphate + Palmitoyl-CoA (n-C16:0CoA) → CoA + 1,2-dihexadecanoyl-sn-glycerol 3-phosphate in the cytosol. palmitoyl-1-acylglycerol-3-phosphate O-acyltransferase (EC 2.3.1.51), encoded by CE_RS10310 or CE_RS13475.
- CTP + H+ + 1,2-dihexadecanoyl-sn-glycerol 3-phosphate → CDP-1,2-dihexadecanoylglycerol + Diphosphate in the cytosol. CDP-diacylglycerol synthetase (n-C16:0) (EC 2.7.7.41), encoded by CE_RS09525.
- CDP-1,2-dihexadecanoylglycerol + Glycerol 3-phosphate → CMP + H+ + Phosphatidylglycerophosphate (dihexadecanoyl, n-C16:0) in the cytosol. Phosphatidylglycerol synthase (n-C16:0) (EC 2.7.8.5), encoded by CE_RS08875 or CE_RS09275.
- 1-anteisopentadecanoyl-sn-glycerol 3-phosphate (12-methyl-tetradecanoyl, anteiso-C15) + fa4coa,Anteiso-C15:0 CoA Anteisopentadecanoyl-CoA → CoA + H+ + 1,2-dianteisopentadecanoyl-sn-glycerol 3-phosphate (12-methyl-tetradecanoyl, anteiso-C15) in the cytosol. anteisopentadecanoyl-1-acylglycerol-3-phosphate O-acyltransferase (EC 2.3.1.51), encoded by CE_RS13475 or CE_RS10310.
- CTP + H+ + 1,2-dianteisopentadecanoyl-sn-glycerol 3-phosphate (12-methyl-tetradecanoyl, anteiso-C15) → CDP-1,2-dianteisopentadecanoylglycerol (12-methyl-tetradecanoyl, anteiso-C15) + Diphosphate in the cytosol. anteisopentadecanoyl-phosphatidate cytidylyltransferase (EC 2.7.7.41), encoded by CE_RS09525.
- CDP-1,2-dianteisopentadecanoylglycerol (12-methyl-tetradecanoyl, anteiso-C15) + Glycerol 3-phosphate → CMP + H+ + Phosphatidylglycerophosphate (12-methyl-tetradecanoyl, anteiso-C15) in the cytosol. anteisopentadecanoyl-CDPdiacylglycerolsn-glycerol-3-phosphate 3-phosphatidyltransferase (EC 2.7.8.5), encoded by CE_RS09275 or CE_RS08875.
- 1-isotetradecanoyl-sn-glycerol 3-phosphate (12-methyl-tridecanoyl, iso-C14) + fa1coa,Iso-C14:0 CoA Isotetradecanoyl-CoA → CoA + H+ + 1,2-diisotetradecanoyl-sn-glycerol 3-phosphate (12-methyl-tridecanoyl, iso-C14) in the cytosol. isotetradecanoyl-1-acylglycerol-3-phosphate O-acyltransferase (EC 2.3.1.51), encoded by CE_RS10310 or CE_RS13475.
- CTP + H+ + 1,2-diisotetradecanoyl-sn-glycerol 3-phosphate (12-methyl-tridecanoyl, iso-C14) → CDP-1,2-diisotetradecanoylglycerol (12-methyl-tridecanoyl, iso-C14) + Diphosphate in the cytosol. isotetradecanoyl-phosphatidate cytidylyltransferase (EC 2.7.7.41), encoded by CE_RS09525.
- CDP-1,2-diisotetradecanoylglycerol (12-methyl-tridecanoyl, iso-C14) + Glycerol 3-phosphate → CMP + H+ + Phosphatidylglycerophosphate (12-methyltridecanoyl, iso-C14) in the cytosol. isotetradecanoyl-CDPdiacylglycerolsn-glycerol-3-phosphate 3-phosphatidyltransferase (EC 2.7.8.5), encoded by CE_RS09275 or CE_RS08875.
- 1-isopentadecanoyl-sn-glycerol 3-phosphate (13-methyl-tetradecanoyl, iso-C15) + fa3coa,Iso-C15:0 CoA Isopentadecanoyl-CoA → CoA + H+ + 1,2-diisopentadecanoyl-sn-glycerol 3-phosphate (13-methyl-tetradecanoyl, iso-C15) in the cytosol. isopentadecanoyl-1-acylglycerol-3-phosphate O-acyltransferase (EC 2.3.1.51), encoded by CE_RS10310 or CE_RS13475.
- CTP + H+ + 1,2-diisopentadecanoyl-sn-glycerol 3-phosphate (13-methyl-tetradecanoyl, iso-C15) → CDP-1,2-diisopentadecanoylglycerol (13-methyl-tetradecanoyl, iso-C15) + Diphosphate in the cytosol. isopentadecanoyl-phosphatidate cytidylyltransferase (EC 2.7.7.41), encoded by CE_RS09525.
- CDP-1,2-diisopentadecanoylglycerol (13-methyl-tetradecanoyl, iso-C15) + Glycerol 3-phosphate → CMP + H+ + Phosphatidylglycerophosphate (13-methyltetradecanoyl, iso-C15) in the cytosol. isopentadecanoyl-CDPdiacylglycerolsn-glycerol-3-phosphate 3-phosphatidyltransferase (EC 2.7.8.5), encoded by CE_RS09275 or CE_RS08875.
- 1-isohexadecanoyl-sn-glycerol 3-phosphate (14-methyl-pentadecanoyl, iso-C16) + fa6coa,Iso-C16:0 CoA Isohexadecanoyl-CoA → CoA + H+ + 1,2-diisohexadecanoyl-sn-glycerol 3-phosphate (14-methyl-pentadecanoyl, iso-C16) in the cytosol. isohexadecanoyl-1-acylglycerol-3-phosphate O-acyltransferase (EC 2.3.1.51), encoded by CE_RS10310 or CE_RS13475.
- CTP + H+ + 1,2-diisohexadecanoyl-sn-glycerol 3-phosphate (14-methyl-pentadecanoyl, iso-C16) → CDP-1,2-diisohexadecanoylglycerol (14-methyl-pentadecanoyl, iso-C16) + Diphosphate in the cytosol. isohexadecanoyl-phosphatidate cytidylyltransferase (EC 2.7.7.41), encoded by CE_RS09525.
- CDP-1,2-diisohexadecanoylglycerol (14-methyl-pentadecanoyl, iso-C16) + Glycerol 3-phosphate → CMP + H+ + Phosphatidylglycerophosphate (14-methylpentadecanoyl, iso-C16) in the cytosol. isohexadecanoyl-CDPdiacylglycerolsn-glycerol-3-phosphate 3-phosphatidyltransferase (EC 2.7.8.5), encoded by CE_RS09275 or CE_RS08875.
- 1-acyl-sn-glycerol 3-phosphate(2-) + Dodecanoyl-ACP (n-C12:0ACP) → acyl carrier protein + 1,2-didodecanoyl-sn-glycerol 3-phosphate in the cytosol. 1-tetradecanoyl-sn-glycerol 3-phosphate O-acyltransferase (n-C12:0) (EC 2.3.1.51), encoded by CE_RS13475 or CE_RS10310.
- 2-methylbutanoyl-CoA(4-) + acyl carrier protein ⇌ 2-methylbutanoyl-ACP,2-methylbutyryl-ACP + CoA in the cytosol. 2-methylbutanoyl-CoA[acyl-carrier-protein] transferase (EC 2.3.1.180), no gene assigned.
- 14-methyl-hexa-decanoyl-ACP + CoA ⇌ acyl carrier protein + fa12coa,Anteiso-C17:0 CoA Anteisoheptadecanoyl-CoA in the cytosol. 14-methyl-hexa-decanoyl-ACP[acyl-carrier-protein] transferase (EC 2.3.1.180), no gene assigned.
- 15-methyl-hexa-decanoyl-ACP + CoA ⇌ acyl carrier protein + fa11coa, Iso-C17:0 CoA Isoheptadecanoyl-CoA in the cytosol. 15-methyl-hexa-decanoyl-ACP[acyl-carrier-protein] transferase (EC 2.3.1.180), no gene assigned.
- acyl carrier protein + Isovaleryl-CoA ⇌ 3-methylbutanoyl-ACP,isovaleryl-ACP + CoA in the cytosol. 3-methylbutanoyl-CoA[acyl-carrier-protein] transferase (EC 2.3.1.180), no gene assigned.
- CoA + Octadecanoyl-ACP (n-C18:0ACP) ⇌ acyl carrier protein + Stearoyl-CoA (n-C18:0CoA) in the cytosol. stearyl-ACP[acyl-carrier-protein] transferase (EC 2.3.1.180), no gene assigned.
- 1-octadecanoyl-sn-glycerol 3-phosphate + Stearoyl-CoA (n-C18:0CoA) → CoA + 1,2-dioctadecanoyl-sn-glycerol 3-phosphate in the cytosol. stearoyl-1-acylglycerol-3-phosphate O-acyltransferase (EC 2.3.1.51), encoded by CE_RS13475 or CE_RS10310.
- CTP + H+ + 1,2-dioctadecanoyl-sn-glycerol 3-phosphate → CDP-1,2-dioctadecanoylglycerol + Diphosphate in the cytosol. CDP-diacylglycerol synthetase (n-C18:0) (EC 2.7.7.41), encoded by CE_RS09525.
- CDP-1,2-dioctadecanoylglycerol + Glycerol 3-phosphate → CMP + H+ + Phosphatidylglycerophosphate (dioctadecanoyl, n-C18:0) in the cytosol. Phosphatidylglycerol synthase (n-C18:0) (EC 2.7.8.5), encoded by CE_RS09275 or CE_RS08875.
- H2O + Phosphatidylglycerophosphate (dioctadecanoyl, n-C18:0) → Phosphatidylglycerol (dioctadecanoyl, n-C18:0) + phosphate in the cytosol. phosphatidylglycerol phosphate phosphatase (n-C18:0) (EC 3.1.3.27), no gene assigned.
- 2 Phosphatidylglycerol (dioctadecanoyl, n-C18:0) ⇌ cardiolipin (tetraoctadecanoyl, n-C18:0) + Glycerol in the cytosol. stearoyl-cardiolipin synthase (EC 2.7.8.-), encoded by CE_RS12780.
- 2 Phosphatidylglycerol (ditetradecanoyl, n-C14:0) ⇌ cardiolipin (tetratetradecanoyl, n-C14:0) + Glycerol in the cytosol. myristoyl-cardiolipin synthase (EC 2.7.8.-), encoded by CE_RS12780.
- 2 Phosphatidylglycerol (dihexadecanoyl, n-C16:0) ⇌ cardiolipin (tetrahexadecanoyl, n-C16:0) + Glycerol in the cytosol. palmitoyl-cardiolipin synthase (EC 2.7.8.-), encoded by CE_RS12780.
- 2 Phosphatidylglycerol (12-methyl-tetradecanoyl, anteiso-C15) ⇌ cardiolipin (12-methyl-tetradecanoyl, anteiso-C15) + Glycerol in the cytosol. anteisopentadecanoyl-cardiolipin synthase (EC 2.7.8.-), encoded by CE_RS12780.
- 2 Phosphatidylglycerol (14-methyl-hexadecanoyl, anteiso-C17) ⇌ cardiolipin (14-methyl-hexadecanoyl, anteiso-C17) + Glycerol in the cytosol. anteisoheptadecanoyl-cardiolipin synthase (EC 2.7.8.-), encoded by CE_RS12780.
- 2 Phosphatidylglycerol (12-methyltridecanoyl, iso-C14) ⇌ cardiolipin (12-methyl-tridecanoyl, iso-C14) + Glycerol in the cytosol. isotetradecanoyl-cardiolipin synthase (EC 2.7.8.-), encoded by CE_RS12780.
- 2 Phosphatidylglycerol (13-methyltetradecanoyl, iso-C15) ⇌ cardiolipin (13-methyl-tetradecanoyl, iso-C15) + Glycerol in the cytosol. isopentadecanoyl-cardiolipin synthase (EC 2.7.8.-), encoded by CE_RS12780.
- 2 Phosphatidylglycerol (14-methylpentadecanoyl, iso-C16) ⇌ cardiolipin (14-methyl-pentadecanoyl, iso-C16) + Glycerol in the cytosol. isohexadecanoyl-cardiolipin synthase (EC 2.7.8.-), encoded by CE_RS12780.
- 2 Phosphatidylglycerol (15-methyl-hexadecanoyl, iso-C17) ⇌ cardiolipin (15-methyl-hexadecanoyl, iso-C17) + Glycerol in the cytosol. isoheptadecanoyl-cardiolipin synthase (EC 2.7.8.-), encoded by CE_RS12780.
- ATP + Glycerol → ADP + Glycerol 3-phosphate + H+ in the cytosol. Glycerol Kinase (EC 2.7.1.30), encoded by CE_RS13465.
- Glycerol 3-phosphate + Octadecanoyl-ACP (n-C18:0ACP) → 1-octadecanoyl-sn-glycerol 3-phosphate + acyl carrier protein in the cytosol. glycerol-3-phosphate acyltransferase (C18:0) (EC 2.3.1.15), no gene assigned.
- 1-octadecanoyl-sn-glycerol 3-phosphate + Octadecanoyl-ACP (n-C18:0ACP) → acyl carrier protein + 1,2-dioctadecanoyl-sn-glycerol 3-phosphate in the cytosol. 1-octadecanoyl-sn-glycerol 3-phosphate O-acyltransferase (n-C18:0) (EC 2.3.1.51), encoded by CE_RS10310 or CE_RS13475.
- 1-octadecanoyl-sn-glycerol 3-phosphate + H2O → Glycerol 3-phosphate + H+ + octadecanoate (n-C18:0) in the cytosol. Lysophospholipase L1 (2-acylglycerophosphotidate, n-C18:0) (EC 3.1.1.5), encoded by CE_RS12155 or CE_RS09455.
- fa12coa,Anteiso-C17:0 CoA Anteisoheptadecanoyl-CoA + Glycerol 3-phosphate → 1-anteisoheptadecanoyl-sn-glycerol 3-phosphate (14-methyl-hexadecanoyl, anteiso-C17) + CoA in the cytosol. anteisoheptadecanoyl-glycerol-3-phosphate O-acyltransferase (EC 2.3.1.15), no gene assigned.
- 1-anteisoheptadecanoyl-sn-glycerol 3-phosphate (14-methyl-hexadecanoyl, anteiso-C17) + fa12coa,Anteiso-C17:0 CoA Anteisoheptadecanoyl-CoA → CoA + 1,2-dianteisoheptadecanoyl-sn-glycerol 3-phosphate (14-methyl-hexadecanoyl, anteiso-C17) in the cytosol. anteisoheptadecanoyl-1-acylglycerol-3-phosphate O-acyltransferase (EC 2.3.1.51), encoded by CE_RS10310 or CE_RS13475.
- CTP + H+ + 1,2-dianteisoheptadecanoyl-sn-glycerol 3-phosphate (14-methyl-hexadecanoyl, anteiso-C17) → CDP-1,2-dianteisoheptadecanoylglycerol (14-methyl-hexadecanoyl, anteiso-C17) + Diphosphate in the cytosol. anteisoheptadecanoyl-phosphatidate cytidylyltransferase (EC 2.7.7.41), encoded by CE_RS09525.
- CDP-1,2-dianteisoheptadecanoylglycerol (14-methyl-hexadecanoyl, anteiso-C17) + Glycerol 3-phosphate → CMP + H+ + Phosphatidylglycerophosphate (14-methyl-hexadecanoyl, anteiso-C17) in the cytosol. anteisoheptadecanoyl-CDPdiacylglycerolsn-glycerol-3-phosphate 3-phosphatidyltransferase (EC 2.7.8.5), encoded by CE_RS08875 or CE_RS09275.
- H2O + Phosphatidylglycerophosphate (14-methyl-hexadecanoyl, anteiso-C17) → Phosphatidylglycerol (14-methyl-hexadecanoyl, anteiso-C17) + phosphate in the cytosol. anteisoheptadecanoyl-Phosphatidylglycerophosphate phosphohydrolase (EC 3.1.3.27), no gene assigned.
- CDP-1,2-dianteisoheptadecanoylglycerol (14-methyl-hexadecanoyl, anteiso-C17) + L-serine → CMP + H+ + Phosphatidylserine (14-methyl-hexadecanoyl, anteiso-C17) in the cytosol. anteisoheptadecanoyl-CDPdiacylglycerol-serine O-phosphatidyltransferase (EC 2.7.8.8), no gene assigned.
- H+ + Phosphatidylserine (14-methyl-hexadecanoyl, anteiso-C17) → CO2 + Phosphatidylethanolamine (14-methyl-hexadecanoyl, anteiso-C17) in the cytosol. anteisoheptadecanoyl-phosphatidylserine decarboxylase (EC 4.1.1.65), no gene assigned.
- Glycerol 3-phosphate + fa11coa, Iso-C17:0 CoA Isoheptadecanoyl-CoA → 1-isoheptadecanoyl-sn-glycerol 3-phosphate (15-methyl-hexadecanoyl, iso-C17) + CoA in the cytosol. isoheptadecanoyl-glycerol-3-phosphate O-acyltransferase (EC 2.3.1.15), no gene assigned.
- 1-isoheptadecanoyl-sn-glycerol 3-phosphate (15-methyl-hexadecanoyl, iso-C17) + fa11coa, Iso-C17:0 CoA Isoheptadecanoyl-CoA → CoA + 1,2-diisoheptadecanoyl-sn-glycerol 3-phosphate (15-methyl-hexadecanoyl, iso-C17) in the cytosol. isoheptadecanoyl-1-acylglycerol-3-phosphate O-acyltransferase (EC 2.3.1.51), encoded by CE_RS13475 or CE_RS10310.
- CTP + H+ + 1,2-diisoheptadecanoyl-sn-glycerol 3-phosphate (15-methyl-hexadecanoyl, iso-C17) → CDP-1,2-diisoheptadecanoylglycerol (15-methyl-hexadecanoyl, iso-C17) + Diphosphate in the cytosol. isoheptadecanoyl-phosphatidate cytidylyltransferase (EC 2.7.7.41), encoded by CE_RS09525.
- CDP-1,2-diisoheptadecanoylglycerol (15-methyl-hexadecanoyl, iso-C17) + Glycerol 3-phosphate → CMP + H+ + Phosphatidylglycerophosphate (15-methyl-hexadecanoyl, iso-C17) in the cytosol. isoheptadecanoyl-CDPdiacylglycerolsn-glycerol-3-phosphate 3-phosphatidyltransferase (EC 2.7.8.5), encoded by CE_RS09275 or CE_RS08875.
- H2O + Phosphatidylglycerophosphate (15-methyl-hexadecanoyl, iso-C17) → Phosphatidylglycerol (15-methyl-hexadecanoyl, iso-C17) + phosphate in the cytosol. isoheptadecanoyl-Phosphatidylglycerophosphate phosphohydrolase (EC 3.1.3.27), no gene assigned.
- CDP-1,2-diisoheptadecanoylglycerol (15-methyl-hexadecanoyl, iso-C17) + L-serine → CMP + H+ + Phosphatidylserine (15-methyl-hexadecanoyl, iso-C17) in the cytosol. isoheptadecanoyl-CDPdiacylglycerol-serine O-phosphatidyltransferase (EC 2.7.8.8), no gene assigned.
- H+ + Phosphatidylserine (15-methyl-hexadecanoyl, iso-C17) → CO2 + Phosphatidylethanolamine (15-methyl-hexadecanoyl, iso-C17) in the cytosol. isoheptadecanoyl-phosphatidylserine decarboxylase (EC 4.1.1.65), no gene assigned.
- CTP + Glycerol 3-phosphate + H+ → CDPglycerol + Diphosphate in the cytosol. glycerol-3-phosphate cytidylyltransferase (EC 2.7.7.39), no gene assigned.
- Glycerol 3-phosphate + NAD+ ⇌ Dihydroxyacetone phosphate + H+ + NADH in the cytosol. Glycerol-3-Phosphate Dehydrogenase (NAD) (EC 1.1.1.94), encoded by CE_RS07165.
- Dihydroxyacetone phosphate + H2O → glycerone + phosphate in the cytosol. Alkaline Phosphatase (EC 3.1.3.1), encoded by CE_RS06145 or CE_RS03445.
- Glycerol 3-phosphate + NADP+ → Dihydroxyacetone phosphate + H+ + NADPH in the cytosol. glycerol-3-phosphate dehydrogenase (NADP) (EC 1.1.1.94), encoded by CE_RS07165.
- CDP-1,2-didodecanoylglycerol + Glycerol 3-phosphate → CMP + H+ + Phosphatidylglycerophosphate (didodecanoyl, n-C12:0) in the cytosol. Phosphatidylglycerol synthase (n-C12:0) (EC 2.7.8.5), encoded by CE_RS08875 or CE_RS09275.
- CDP-1,2-ditetradec-7-enoylglycerol + Glycerol 3-phosphate → CMP + H+ + Phosphatidylglycerophosphate (ditetradec-7-enoyl, n-C14:1) in the cytosol. Phosphatidylglycerol synthase (n-C14:1) (EC 2.7.8.5), encoded by CE_RS09275 or CE_RS08875.
- CDP-1,2-dihexadec-9-enoylglycerol + Glycerol 3-phosphate → CMP + H+ + Phosphatidylglycerophosphate (dihexadec-9-enoyl, n-C16:1) in the cytosol. Phosphatidylglycerol synthase (n-C16:1) (EC 2.7.8.5), encoded by CE_RS09275 or CE_RS08875.
- CDP-1,2-dioctadec-11-enoylglycerol + Glycerol 3-phosphate → CMP + H+ + Phosphatidylglycerophosphate (dioctadec-11-enoyl, n-C18:1) in the cytosol. Phosphatidylglycerol synthase (n-C18:1) (EC 2.7.8.5), encoded by CE_RS09275 or CE_RS08875.
- CDP-1,2-dioctadecanoylglycerol + L-serine → CMP + H+ + phosphatidylserine (dioctadecanoyl, n-C18:0) in the cytosol. Phosphatidylserine syntase (n-C18:0) (EC 2.7.8.8), no gene assigned.
- H+ + phosphatidylserine (dioctadecanoyl, n-C18:0) → CO2 + phosphatidylethanolamine (dioctadecanoyl, n-C18:0) in the cytosol. Phosphatidylserine decarboxylase (n-C18:0) (EC 4.1.1.65), no gene assigned.
- CTP + H+ + 1,2-didodecanoyl-sn-glycerol 3-phosphate → CDP-1,2-didodecanoylglycerol + Diphosphate in the cytosol. CDP-diacylglycerol synthetase (n-C12:0) (EC 2.7.7.41), encoded by CE_RS09525.
- 1-tetradecanoyl-sn-glycerol 3-phosphate + Myristoyl-ACP (n-C14:0ACP) → acyl carrier protein + 1,2-ditetradecanoyl-sn-glycerol 3-phosphate in the cytosol. 1-tetradecanoyl-sn-glycerol 3-phosphate O-acyltransferase (n-C14:0) (EC 2.3.1.51), encoded by CE_RS13475 or CE_RS10310.
- 1-tetradec-7-enoyl-sn-glycerol 3-phosphate + cis-tetradec-7-enoyl-[acyl-carrier protein] (n-C14:1) → acyl carrier protein + 1,2-ditetradec-7-enoyl-sn-glycerol 3-phosphate in the cytosol. 1-tetradec-7-enoyl-sn-glycerol 3-phosphate O-acyltransferase (n-C14:1) (EC 2.3.1.51), encoded by CE_RS10310 or CE_RS13475.
- CTP + H+ + 1,2-ditetradec-7-enoyl-sn-glycerol 3-phosphate → CDP-1,2-ditetradec-7-enoylglycerol + Diphosphate in the cytosol. CDP-diacylglycerol synthetase (n-C14:1) (EC 2.7.7.41), encoded by CE_RS09525.
- 1-hexadecanoyl-sn-glycerol 3-phosphate + Palmitoyl-ACP (n-C16:0ACP) → acyl carrier protein + 1,2-dihexadecanoyl-sn-glycerol 3-phosphate in the cytosol. 1-hexadecanoyl-sn-glycerol 3-phosphate O-acyltransferase (n-C16:0) (EC 2.3.1.51), encoded by CE_RS10310 or CE_RS13475.
- 1-hexadec-9-enoyl-sn-glycerol 3-phosphate + cis-hexadec-9-enoyl-[acyl-carrier protein] (n-C16:1) → acyl carrier protein + 1,2-dihexadec-9-enoyl-sn-glycerol 3-phosphate in the cytosol. 1-hexadec-7-enoyl-sn-glycerol 3-phosphate O-acyltransferase (n-C16:1) (EC 2.3.1.51), encoded by CE_RS10310 or CE_RS13475.
- CTP + H+ + 1,2-dihexadec-9-enoyl-sn-glycerol 3-phosphate → CDP-1,2-dihexadec-9-enoylglycerol + Diphosphate in the cytosol. CDP-diacylglycerol synthetase (n-C16:1) (EC 2.7.7.41), encoded by CE_RS09525.
- 1-octadec-11-enoyl-sn-glycerol 3-phosphate + cis-octadec-11-enoyl-[acyl-carrier protein] (n-C18:1) → acyl carrier protein + 1,2-dioctadec-11-enoyl-sn-glycerol 3-phosphate in the cytosol. 1-octadec-7-enoyl-sn-glycerol 3-phosphate O-acyltransferase (n-C18:1) (EC 2.3.1.51), encoded by CE_RS13475 or CE_RS10310.
- CTP + H+ + 1,2-dioctadec-11-enoyl-sn-glycerol 3-phosphate → CDP-1,2-dioctadec-11-enoylglycerol + Diphosphate in the cytosol. CDP-diacylglycerol synthetase (n-C18:1) (EC 2.7.7.41), encoded by CE_RS09525.
- sn-Glycero-3-phosphocholine + H2O → Choline + Glycerol 3-phosphate + H+ in the cytosol. Glycerophosphodiester Phosphodiesterase (Glycerophosphocholine) (EC 3.1.4.2, 3.1.4.46), encoded by CE_RS13605 or CE_RS07565.
- 1-acyl-sn-glycerol 3-phosphate(2-) + H2O → laurate + Glycerol 3-phosphate + H+ in the cytosol. Lysophospholipase L1 (2-acylglycerophosphotidate, n-C12:0) (EC 3.1.1.5), encoded by CE_RS12155 or CE_RS09455.
- 1-tetradecanoyl-sn-glycerol 3-phosphate + H2O → Glycerol 3-phosphate + H+ + tetradecanoate (n-C14:0) in the cytosol. Lysophospholipase L1 (2-acylglycerophosphotidate, n-C14:0) (EC 3.1.1.5), encoded by CE_RS12155 or CE_RS09455.
- 1-tetradec-7-enoyl-sn-glycerol 3-phosphate + H2O → Glycerol 3-phosphate + H+ + tetradecenoate (n-C14:1) in the cytosol. Lysophospholipase L1 (2-acylglycerophosphotidate, n-C14:1) (EC 3.1.1.5), encoded by CE_RS09455 or CE_RS12155.
- 1-hexadecanoyl-sn-glycerol 3-phosphate + H2O → Glycerol 3-phosphate + H+ + Hexadecanoate (n-C16:0) in the cytosol. Lysophospholipase L1 (2-acylglycerophosphotidate, n-C16:0) (EC 3.1.1.5), encoded by CE_RS09455 or CE_RS12155.
- 1-hexadec-9-enoyl-sn-glycerol 3-phosphate + H2O → Glycerol 3-phosphate + H+ + Hexadecenoate (n-C16:1) in the cytosol. Lysophospholipase L1 (2-acylglycerophosphotidate, n-C16:1) (EC 3.1.1.5), encoded by CE_RS09455 or CE_RS12155.
- 1-octadec-11-enoyl-sn-glycerol 3-phosphate + H2O → Glycerol 3-phosphate + H+ + octadecenoate (n-C18:1) in the cytosol. Lysophospholipase L1 (2-acylglycerophosphotidate, n-C18:1) (EC 3.1.1.5), encoded by CE_RS12155 or CE_RS09455.
- 1-Acyl-sn-glycero-3-phosphoethanolamine (n-C12:0) + H2O → laurate + sn-Glycero-3-phosphoethanolamine + H+ in the cytosol. Lysophospholipase L1 (2-acylglycerophosphoethanolamine, n-C12:0) (EC 3.1.1.5), encoded by CE_RS09455 or CE_RS12155.
- sn-Glycero-3-phosphoethanolamine + H2O → Ethanolamine + Glycerol 3-phosphate + H+ in the cytosol. Glycerophosphodiester phosphodiesterase (Glycerophosphoethanolamine) (EC 3.1.4.46), encoded by CE_RS07565 or CE_RS13605.
- 1-Acyl-sn-glycero-3-phosphoethanolamine (n-C14:0) + H2O → sn-Glycero-3-phosphoethanolamine + H+ + tetradecanoate (n-C14:0) in the cytosol. Lysophospholipase L1 (2-acylglycerophosphoethanolamine, n-C14:0) (EC 3.1.1.5), encoded by CE_RS12155 or CE_RS09455.
- 1-Acyl-sn-glycero-3-phosphoethanolamine (n-C14:1) + H2O → sn-Glycero-3-phosphoethanolamine + H+ + tetradecenoate (n-C14:1) in the cytosol. Lysophospholipase L1 (2-acylglycerophosphoethanolamine, n-C14:1) (EC 3.1.1.5), encoded by CE_RS12155 or CE_RS09455.
- 1-Acyl-sn-glycero-3-phosphoethanolamine (n-C16:0) + H2O → sn-Glycero-3-phosphoethanolamine + H+ + Hexadecanoate (n-C16:0) in the cytosol. Lysophospholipase L1 (2-acylglycerophosphoethanolamine, n-C16:0) (EC 3.1.1.5), encoded by CE_RS09455 or CE_RS12155.
- 1-Acyl-sn-glycero-3-phosphoethanolamine (n-C16:1) + H2O → sn-Glycero-3-phosphoethanolamine + H+ + Hexadecenoate (n-C16:1) in the cytosol. Lysophospholipase L1 (2-acylglycerophosphoethanolamine, n-C16:1) (EC 3.1.1.5), encoded by CE_RS12155 or CE_RS09455.
- 1-Acyl-sn-glycero-3-phosphoethanolamine (n-C18:0) + H2O → sn-Glycero-3-phosphoethanolamine + H+ + octadecanoate (n-C18:0) in the cytosol. Lysophospholipase L1 (2-acylglycerophosphoethanolamine, n-C18:0) (EC 3.1.1.5), encoded by CE_RS12155 or CE_RS09455.
- 1-Acyl-sn-glycero-3-phosphoethanolamine (n-C18:1) + H2O → sn-Glycero-3-phosphoethanolamine + H+ + octadecenoate (n-C18:1) in the cytosol. Lysophospholipase L1 (2-acylglycerophosphoethanolamine, n-C18:1) (EC 3.1.1.5), encoded by CE_RS12155 or CE_RS09455.
- 1-Acyl-sn-glycero-3-phosphoglycerol (n-C12:0) + H2O → laurate + Glycerophosphoglycerol + H+ in the cytosol. Lysophospholipase L1 (2-acylglycerophosphoglycerol, n-C12:0) (EC 3.1.1.5), encoded by CE_RS12155 or CE_RS09455.
- Glycerophosphoglycerol + H2O → Glycerol 3-phosphate + Glycerol + H+ in the cytosol. Glycerophosphodiester phosphodiesterase (Glycerophosphoglycerol) (EC 3.1.4.46), encoded by CE_RS13605 or CE_RS07565.
- 1-Acyl-sn-glycero-3-phosphoglycerol (n-C14:0) + H2O → Glycerophosphoglycerol + H+ + tetradecanoate (n-C14:0) in the cytosol. Lysophospholipase L1 (2-acylglycerophosphoglycerol, n-C14:0) (EC 3.1.1.5), encoded by CE_RS09455 or CE_RS12155.
- 1-Acyl-sn-glycero-3-phosphoglycerol (n-C14:1) + H2O → Glycerophosphoglycerol + H+ + tetradecenoate (n-C14:1) in the cytosol. Lysophospholipase L1 (2-acylglycerophosphoglycerol, n-C14:1) (EC 3.1.1.5), encoded by CE_RS12155 or CE_RS09455.
- 1-Acyl-sn-glycero-3-phosphoglycerol (n-C16:0) + H2O → Glycerophosphoglycerol + H+ + Hexadecanoate (n-C16:0) in the cytosol. Lysophospholipase L1 (2-acylglycerophosphoglycerol, n-C16:0) (EC 3.1.1.5), encoded by CE_RS09455 or CE_RS12155.
- 1-Acyl-sn-glycero-3-phosphoglycerol (n-C16:1) + H2O → Glycerophosphoglycerol + H+ + Hexadecenoate (n-C16:1) in the cytosol. Lysophospholipase L1 (2-acylglycerophosphoglycerol, n-C16:1) (EC 3.1.1.5), encoded by CE_RS09455 or CE_RS12155.
- 1-Acyl-sn-glycero-3-phosphoglycerol (n-C18:0) + H2O → Glycerophosphoglycerol + H+ + octadecanoate (n-C18:0) in the cytosol. Lysophospholipase L1 (2-acylglycerophosphoglycerol, n-C18:0) (EC 3.1.1.5), encoded by CE_RS09455 or CE_RS12155.
- 1-Acyl-sn-glycero-3-phosphoglycerol (n-C18:1) + H2O → Glycerophosphoglycerol + H+ + octadecenoate (n-C18:1) in the cytosol. Lysophospholipase L1 (2-acylglycerophosphoglycerol, n-C18:1) (EC 3.1.1.5), encoded by CE_RS09455 or CE_RS12155.
- 2-dodecanoyl-sn-glycerol 3-phosphate + H2O → laurate + Glycerol 3-phosphate + 2 H+ in the cytosol. Lysophospholipase L2 (2-acylglycerophosphotidate, n-C12:0) (EC 3.1.1.5), encoded by CE_RS12155 or CE_RS09455.
- 2-tetradecanoyl-sn-glycerol 3-phosphate + H2O → Glycerol 3-phosphate + 2 H+ + tetradecanoate (n-C14:0) in the cytosol. Lysophospholipase L2 (2-acylglycerophosphotidate, n-C14:0) (EC 3.1.1.5), encoded by CE_RS12155 or CE_RS09455.
- 2-tetradec-7-enoyl-sn-glycerol 3-phosphate + H2O → Glycerol 3-phosphate + 2 H+ + tetradecenoate (n-C14:1) in the cytosol. Lysophospholipase L2 (2-acylglycerophosphotidate, n-C14:1) (EC 3.1.1.5), encoded by CE_RS12155 or CE_RS09455.
- 2-hexadecanoyl-sn-glycerol 3-phosphate + H2O → Glycerol 3-phosphate + 2 H+ + Hexadecanoate (n-C16:0) in the cytosol. Lysophospholipase L2 (2-acylglycerophosphotidate, n-C16:0) (EC 3.1.1.5), encoded by CE_RS09455 or CE_RS12155.
- 2-hexadec-9-enoyl-sn-glycerol 3-phosphate + H2O → Glycerol 3-phosphate + 2 H+ + Hexadecenoate (n-C16:1) in the cytosol. Lysophospholipase L2 (2-acylglycerophosphotidate, n-C16:1) (EC 3.1.1.5), encoded by CE_RS09455 or CE_RS12155.
- 2-octadecanoyl-sn-glycerol 3-phosphate + H2O → Glycerol 3-phosphate + 2 H+ + octadecanoate (n-C18:0) in the cytosol. Lysophospholipase L2 (2-acylglycerophosphotidate, n-C18:0) (EC 3.1.1.5), encoded by CE_RS12155 or CE_RS09455.
- 2-octadec-11-enoyl-sn-glycerol 3-phosphate + H2O → Glycerol 3-phosphate + 2 H+ + octadecenoate (n-C18:1) in the cytosol. Lysophospholipase L2 (2-acylglycerophosphotidate, n-C18:1) (EC 3.1.1.5), encoded by CE_RS12155 or CE_RS09455.
- 2-Acyl-sn-glycero-3-phosphoethanolamine (n-C12:0) + H2O → laurate + sn-Glycero-3-phosphoethanolamine + H+ in the cytosol. Lysophospholipase L2 (2-acylglycerophosphoethanolamine, n-C12:0) (EC 3.1.1.5), encoded by CE_RS12155 or CE_RS09455.
- 2-Acyl-sn-glycero-3-phosphoethanolamine (n-C14:0) + H2O → sn-Glycero-3-phosphoethanolamine + H+ + tetradecanoate (n-C14:0) in the cytosol. Lysophospholipase L2 (2-acylglycerophosphoethanolamine, n-C14:0) (EC 3.1.1.5), encoded by CE_RS12155 or CE_RS09455.
- 2-Acyl-sn-glycero-3-phosphoethanolamine (n-C14:1) + H2O → sn-Glycero-3-phosphoethanolamine + H+ + tetradecenoate (n-C14:1) in the cytosol. Lysophospholipase L2 (2-acylglycerophosphoethanolamine, n-C14:1) (EC 3.1.1.5), encoded by CE_RS12155 or CE_RS09455.
- 2-Acyl-sn-glycero-3-phosphoethanolamine (n-C16:0) + H2O → sn-Glycero-3-phosphoethanolamine + H+ + Hexadecanoate (n-C16:0) in the cytosol. Lysophospholipase L2 (2-acylglycerophosphoethanolamine, n-C16:0) (EC 3.1.1.5), encoded by CE_RS09455 or CE_RS12155.
- 2-Acyl-sn-glycero-3-phosphoethanolamine (n-C16:1) + H2O → sn-Glycero-3-phosphoethanolamine + H+ + Hexadecenoate (n-C16:1) in the cytosol. Lysophospholipase L2 (2-acylglycerophosphoethanolamine, n-C16:1) (EC 3.1.1.5), encoded by CE_RS09455 or CE_RS12155.
- 2-Acyl-sn-glycero-3-phosphoethanolamine (n-C18:0) + H2O → sn-Glycero-3-phosphoethanolamine + H+ + octadecanoate (n-C18:0) in the cytosol. Lysophospholipase L2 (2-acylglycerophosphoethanolamine, n-C18:0) (EC 3.1.1.5), encoded by CE_RS09455 or CE_RS12155.
- 2-Acyl-sn-glycero-3-phosphoethanolamine (n-C18:1) + H2O → sn-Glycero-3-phosphoethanolamine + H+ + octadecenoate (n-C18:1) in the cytosol. Lysophospholipase L2 (2-acylglycerophosphoethanolamine, n-C18:1) (EC 3.1.1.5), encoded by CE_RS12155 or CE_RS09455.
- 2-Acyl-sn-glycero-3-phosphoglycerol (n-C12:0) + H2O → laurate + Glycerophosphoglycerol + H+ in the cytosol. Lysophospholipase L2 (2-acylglycerophosphoglycerol, n-C12:0) (EC 3.1.1.5), encoded by CE_RS12155 or CE_RS09455.
- 2-Acyl-sn-glycero-3-phosphoglycerol (n-C14:0) + H2O → Glycerophosphoglycerol + H+ + tetradecanoate (n-C14:0) in the cytosol. Lysophospholipase L2 (2-acylglycerophosphoglycerol, n-C14:0) (EC 3.1.1.5), encoded by CE_RS09455 or CE_RS12155.
- 2-Acyl-sn-glycero-3-phosphoglycerol (n-C14:1) + H2O → Glycerophosphoglycerol + H+ + tetradecenoate (n-C14:1) in the cytosol. Lysophospholipase L2 (2-acylglycerophosphoglycerol, n-C14:1) (EC 3.1.1.5), encoded by CE_RS09455 or CE_RS12155.
- 2-Acyl-sn-glycero-3-phosphoglycerol (n-C16:0) + H2O → Glycerophosphoglycerol + H+ + Hexadecanoate (n-C16:0) in the cytosol. Lysophospholipase L2 (2-acylglycerophosphoglycerol, n-C16:0) (EC 3.1.1.5), encoded by CE_RS09455 or CE_RS12155.
- 2-Acyl-sn-glycero-3-phosphoglycerol (n-C16:1) + H2O → Glycerophosphoglycerol + H+ + Hexadecenoate (n-C16:1) in the cytosol. Lysophospholipase L2 (2-acylglycerophosphoglycerol, n-C16:1) (EC 3.1.1.5), encoded by CE_RS09455 or CE_RS12155.
- 2-Acyl-sn-glycero-3-phosphoglycerol (n-C18:0) + H2O → Glycerophosphoglycerol + H+ + octadecanoate (n-C18:0) in the cytosol. Lysophospholipase L2 (2-acylglycerophosphoglycerol, n-C18:0) (EC 3.1.1.5), encoded by CE_RS09455 or CE_RS12155.
- 2-Acyl-sn-glycero-3-phosphoglycerol (n-C18:1) + H2O → Glycerophosphoglycerol + H+ + octadecenoate (n-C18:1) in the cytosol. Lysophospholipase L2 (2-acylglycerophosphoglycerol, n-C18:1) (EC 3.1.1.5), encoded by CE_RS09455 or CE_RS12155.

Subsystem: Glycerophospholipid metabolism